Clusters of the STRING functional association network
Organism: Gallus gallus

Mixed, incl. Digestion of dietary lipid, and BED zinc finger: EBF2, BRAT1, LIPML5, LIPA, RASSF3, TRIM59, CDC2L1, ZBED4, C12orf29, TMEM120B
Digestion of dietary lipid, and BED zinc finger: LIPML5, LIPA, RASSF3, CDC2L1, ZBED4
Mixed, incl. Serine aminopeptidase, S33, and Galactose oxidase/kelch, beta-propeller: KLHL17, ABHD17C, CDKL2, PPM1B, PTMA, SFXN4, PRR14L
Mostly uncharacterized, incl. Set3 complex, and TRAM1-like protein: CAMSAP2, AGAP1, MKRN2, KLHL18, SETD5, TRAM2, ZCCHC14, THUMPD3, SLC25A21, TBRG4, AKNA
Mixed, incl. Set3 complex, and Alpha-ketoglutarate transport: AGAP1, MKRN2, SETD5, ZCCHC14, THUMPD3, SLC25A21
Mostly uncharacterized, incl. CENP-B N-terminal DNA-binding domain, and Domain of unknown function (DUF3504): ARMC10, HARBI1, GALNT2, ZMYM2, PTGR2, NR2F1, PSPC1, EFCAB2, PGBD5, ZDHHC20, TIGD5, LRRN1, SATB1, QRICH1, THAP9, LOC107052490, ENSGALP00000068074, ZMYM2-2, GIN1, SETMAR, LOC768709, EEF1AKMT1
Mixed, incl. Domain of unknown function (DUF3504), and SATB, ULD domain superfamily: HARBI1, GALNT2, ZMYM2, PTGR2, NR2F1, PSPC1, EFCAB2, PGBD5, ZDHHC20, SATB1, QRICH1, THAP9, ZMYM2-2, GIN1, EEF1AKMT1
Mixed, incl. N-terminal domain of oxidoreductase, and DDE transposase sub-family: HARBI1, PTGR2, PGBD5, QRICH1, THAP9
Mixed, incl. SATB, ULD domain superfamily, and Probable N6-adenine methyltransferase: ZMYM2, NR2F1, PSPC1, ZDHHC20, SATB1, ZMYM2-2, EEF1AKMT1
Mixed, incl. CENP-B N-terminal DNA-binding domain, and Histone H3-K36 dimethylation: ARMC10, TIGD5, LRRN1, LOC107052490, SETMAR, LOC768709
Mostly uncharacterized, incl. Meleagrin/Cygnin family, and Raftlin: USP6, CLGN, GOLGA5, CHN2, RFTN1, TRIM24, OPTN, TRIM23, PRSS55, OvoDA1-2, FAM162B, TRIL, HNF4beta, OvoDA1, TRABD, ASB8, RBM12B, TRIM29, TMEM167B, TRIM8, OVODB1, RFTN2, PRR15L, TBC1D22A, OSBPL7, LARP4B, NKIRAS1, AVD, ISG20L2, ENSGALP00000072983, USP49
Mixed, incl. Meleagrin/Cygnin family, and Raftlin: USP6, CLGN, CHN2, RFTN1, TRIM24, OPTN, TRIM23, PRSS55, OvoDA1-2, TRIL, HNF4beta, OvoDA1, TRABD, RBM12B, TRIM29, TRIM8, OVODB1, RFTN2, TBC1D22A, NKIRAS1, AVD, ISG20L2, USP49
Mixed, incl. Raftlin, and B-Box C-terminal domain: CLGN, CHN2, RFTN1, TRIM24, TRIM23, PRSS55, TRIL, TRIM29, TRIM8, RFTN2, NKIRAS1, ISG20L2, USP49
Mixed, incl. RNA exonuclease REXO1/REXO3/REXO4-like, and Histone H2B conserved C-terminal lysine deubiquitination: TRIM24, TRIM23, TRIM8, ISG20L2, USP49
Mixed, incl. Meleagrin/Cygnin family, and NEMO, Zinc finger: USP6, OPTN, OvoDA1-2, HNF4beta, OvoDA1, TRABD, RBM12B, OVODB1, TBC1D22A, AVD
Mixed, incl. NEMO, Zinc finger, and TraB/PrgY/GumN family: USP6, OPTN, TRABD, RBM12B, TBC1D22A
Mixed, incl. Domain of unknown function (DUF4594), and Regulation of 3-UTR-mediated mRNA stabilization: ASB8, PRR15L, OSBPL7, LARP4B, ENSGALP00000072983
Mixed, incl. Structural constituent of eye lens, and Glyoxalase III activity: MOXD1, FBXL8, HSF4, CRYBA1, GRIFIN, DPY19L3, KIF24, CRYAB, TBCK, CRYBA2, CRYZ, TMEM163, RAP1GDS1, TDRD7, SLC22A16, ZFAND5, KHDRBS2, ENOX1, GJA3, C12orf4, CRYGS, MANEAL, GJA8, LGSN, CRYBB2, CRYBB3, BFSP1, TBC1D4, PHF3, RMC1, CRYZL1, PDDC1, HSBP1, PPP1R21, TMEM114, CRYAA, PROM2, HSF1, TBC1D13, MOB3A, CRYBA4, CRYBG3, GIMD1, DCBLD2, CITED4, CRYBB1, BRINP3, ARHGEF4, GATD1
Mixed, incl. Structural constituent of eye lens, and Glyoxalase III activity: FBXL8, HSF4, CRYBA1, GRIFIN, CRYAB, TBCK, CRYBA2, CRYZ, TDRD7, SLC22A16, GJA3, C12orf4, CRYGS, GJA8, CRYBB2, CRYBB3, BFSP1, RMC1, CRYZL1, PDDC1, HSBP1, PPP1R21, TMEM114, CRYAA, PROM2, HSF1, MOB3A, CRYBA4, CRYBG3, GIMD1, CRYBB1, GATD1
Mixed, incl. Eye lens protein, and Vertebrate heat shock transcription factor: FBXL8, HSF4, CRYBA1, GRIFIN, CRYAB, CRYBA2, TDRD7, SLC22A16, GJA3, CRYGS, GJA8, CRYBB2, CRYBB3, BFSP1, HSBP1, TMEM114, CRYAA, PROM2, HSF1, CRYBA4, CRYBB1
Eye lens protein, and Gap junction-mediated intercellular transport: CRYBA1, GRIFIN, CRYAB, CRYBA2, TDRD7, SLC22A16, GJA3, CRYGS, GJA8, CRYBB2, CRYBB3, BFSP1, TMEM114, CRYAA, CRYBA4, CRYBB1
Eye lens protein, and Gap junction-mediated intercellular transport: CRYBA1, CRYAB, CRYBA2, TDRD7, GJA3, CRYGS, GJA8, CRYBB2, BFSP1, CRYAA, CRYBB1
Eye lens protein: CRYBA1, CRYAB, GJA3, CRYBB2, BFSP1, CRYAA
Preribosome, small subunit precursor, and Putative WW-binding domain and destruction box: NOB1, PNO1, RIOK3, RIOK2, LTV1
Vertebrate heat shock transcription factor, and Prominin: FBXL8, HSF4, HSBP1, PROM2, HSF1
Mixed, incl. Glyoxalase III activity, and NADPH:quinone reductase activity: TBCK, CRYZ, C12orf4, RMC1, CRYZL1, PDDC1, PPP1R21, MOB3A, CRYBG3, GIMD1, GATD1
Mixed, incl. Glyoxalase III activity, and NADPH:quinone reductase activity: CRYZ, CRYZL1, PDDC1, PPP1R21, CRYBG3, GATD1
Mixed, incl. Mon1-Ccz1 complex, and MOB kinase activator family: TBCK, C12orf4, RMC1, MOB3A, GIMD1
Mostly uncharacterized, incl. Ultradian rhythm, and Dopamine catabolic process: MOXD1, DPY19L3, KIF24, TMEM163, RAP1GDS1, ZFAND5, KHDRBS2, ENOX1, MANEAL, LGSN, TBC1D4, PHF3, TBC1D13, DCBLD2, CITED4, BRINP3, ARHGEF4
Mostly uncharacterized, incl. Ultradian rhythm, and Dopamine catabolic process: MOXD1, DPY19L3, KIF24, TMEM163, RAP1GDS1, ZFAND5, ENOX1, MANEAL, TBC1D4, TBC1D13, CITED4, BRINP3
Mixed, incl. Domain of unknown function (DUF3350), and CAAX-box protein maturation: DPY19L3, RAP1GDS1, TBC1D4, TBC1D13, BRINP3
Mixed, incl. Ultradian rhythm, and Glycosyl hydrolase family 99: KIF24, ZFAND5, ENOX1, MANEAL, CITED4
Mixed, incl. Tyrosine-rich domain of Sam68, and Glutamine synthetase, catalytic domain: KHDRBS2, LGSN, PHF3, DCBLD2, ARHGEF4
Mostly uncharacterized, incl. MANSC domain, and MIP18 family: TPPP3, LRIT1, NCBP3, LOC419677, SAMD7, PPEF2, C9orf64, FAM169A, PLXDC1, LRIT2, NIPSNAP3A, DUSP16, GPR160, ZCCHC10, DHX32, HDHD2, CLIC3, FAM96A, TTC38, ABHD14B, VIL1, TMEM248, CCDC126, FAM49B, WDR17, MGARP, OTOS, COPS9, MANSC4
Mostly uncharacterized, incl. MANSC domain, and MIP18 family: TPPP3, LRIT1, SAMD7, PPEF2, C9orf64, FAM169A, PLXDC1, LRIT2, DUSP16, GPR160, DHX32, HDHD2, CLIC3, FAM96A, TTC38, ABHD14B, VIL1, CCDC126, WDR17, OTOS, COPS9, MANSC4
Mixed, incl. MANSC domain, and Domain of unknown function DUF4525: LRIT1, PPEF2, FAM169A, LRIT2, DUSP16, DHX32, TTC38, CCDC126, WDR17, MANSC4
Mixed, incl. Domain of unknown function DUF4525, and Oligonucleotide/oligosaccharide-binding (OB)-fold: FAM169A, LRIT2, DHX32, CCDC126, WDR17
Mixed, incl. MIP18 family, and tRNA-guanine transglycosylation: C9orf64, HDHD2, CLIC3, FAM96A, ABHD14B
Mixed, incl. Dimeric alpha-beta barrel, and CYFIP-related Rac1 interactor: NCBP3, LOC419677, NIPSNAP3A, TMEM248, FAM49B, MGARP
Mixed, incl. Nucleotide receptor activity, and Cul3-RING ubiquitin ligase complex: TRMT2A, ZDHHC8, SLC7A4, SLC15A4, P2RX7, P2RX4, P2RY4, P2RX5, DGCR2, KLHL22, P2RY1, PPIL4, SLC13A4, ANKRD49, CCDC178, P2RX1, P2RX6, LOC100859020, SLC12A5, P2RY14, SCARF2, PANX1, LZTR1, P2RY13, AIFM3, THAP7, TATDN1, TANGO2, TBX1, SLC25A1, C22orf39, DGCR6, P2RX2, MCRIP2, P2RY6, CCDC82
